L-fucose degradation in Rodentibacter mrazii

Class: Carbohydrate degradation. Proteins placed by automatic annotation (unreviewed entries).

Sub-pathway: L-lactaldehyde and glycerone phosphate from L-fucose
Step 1 of 3: L-fucose isomerase (EC 5.3.1.25). Genes: fucI (BKK47_05600, A0A1V3IGA2)
  L-fucose = L-fuculose [RHEA:17233]
Step 2 of 3: L-fuculokinase (EC 2.7.1.51). Genes: fucK (BKK47_05605, A0A1V3IG28)
  L-fuculose + ATP = L-fuculose 1-phosphate + ADP + H(+) [RHEA:12376]
Step 3 of 3: L-fuculose-phosphate aldolase (EC 4.1.2.17). Genes: fucA (BKK47_05615, A0A1V3IH14)
  L-fuculose 1-phosphate = (S)-lactaldehyde + dihydroxyacetone phosphate [RHEA:12933]
